Glycine, serine, alanine, and threonine metabolism in Desulfovibrio bizertensis DSM 18034
Subsystem of EMBL GEMs Desulfovibrio bizertensis DSM 18034, a genome-scale metabolic model of Desulfovibrio bizertensis DSM 18034. It holds 3 reactions and 4 genes.
The model file names no subsystems; reactions are grouped by the subsystem or pathway that their identifiers have in BiGG, VMH, KEGG or MetaCyc, so a group may be only a fragment of its pathway.

1. HSDx, EC 1.1.1.3
   L-Homoserine + NAD+ ⇌ L-Aspartate 4-semialdehyde + H+ + NADH  (cytosol)
   Genes: WP_078683902.1

2. L-allo-Threonine Aldolase, EC 4.1.2.5
   L-Allo-threonine → Acetaldehyde + Glycine  (cytosol)
   Genes: WP_078683378.1 or WP_078683463.1

3. Threonine aldolase, EC 4.1.2.5
   L-Threonine → Acetaldehyde + Glycine  (cytosol)
   Genes: WP_078683378.1 or WP_078683433.1 or WP_078683463.1

Genes: WP_078683902.1, WP_078683378.1, WP_078683463.1, WP_078683433.1